Purine nucleoside salvage in Maribacter arcticus

Class: Purine metabolism. Proteins placed by automatic annotation (unreviewed entries).

Other members. Genes: SAMN05660866_03393 (A0A1T5EBC2)
